Proximal tubule bicarbonate reclamation - Rhinopithecus roxellana (golden snub-nosed monkey)
KEGG pathway rro04964
Organism: Rhinopithecus roxellana (golden snub-nosed monkey) (Eukaryotes > Animals > Mammals > Primates)
Genes are placed on KEGG's reference pathway by orthology. The organism may not use every step.
Class: Organismal Systems > Excretory system

Genes:
MDH1 (104669214): malate dehydrogenase, cytoplasmic [K00025; EC 1.1.1.37]
GLUD1 (104670774): glutamate dehydrogenase 1, mitochondrial [K00261; EC 1.4.1.3]
104676750: LOW QUALITY PROTEIN: glutamate dehydrogenase 1, mitochondrial-like [K00261; EC 1.4.1.3]
115900426: glutamate dehydrogenase 1, mitochondrial-like [K00261; EC 1.4.1.3]
GLS2 (104673669): glutaminase liver isoform, mitochondrial [K01425; EC 3.5.1.2]
GLS (104675281): glutaminase kidney isoform, mitochondrial isoform X1 [K01425; EC 3.5.1.2]
104665560: uncharacterized protein LOC104665560 isoform X1 [K01538]
ATP1A3 (104658863): sodium/potassium-transporting ATPase subunit alpha-3 [K01539; EC 7.2.2.13]
ATP1A4 (104660405): sodium/potassium-transporting ATPase subunit alpha-4 [K01539; EC 7.2.2.13]
ATP1A2 (104660406): sodium/potassium-transporting ATPase subunit alpha-2 [K01539; EC 7.2.2.13]
ATP1A1 (104665933): sodium/potassium-transporting ATPase subunit alpha-1 [K01539; EC 7.2.2.13]
ATP1B2 (104661660): sodium/potassium-transporting ATPase subunit beta-2 [K01540]
ATP1B4 (104663105): protein ATP1B4 [K01540]
ATP1B1 (104668956): sodium/potassium-transporting ATPase subunit beta-1 [K01540]
ATP1B3 (104674060): sodium/potassium-transporting ATPase subunit beta-3 isoform X1 [K01540]
PCK2 (104662705): phosphoenolpyruvate carboxykinase [GTP], mitochondrial isoform X2 [K01596; EC 4.1.1.32]
PCK1 (104663782): phosphoenolpyruvate carboxykinase, cytosolic [GTP] [K01596; EC 4.1.1.32]
AQP1 (104663739): aquaporin-1 [K09864]
SLC9A3 (104654228): sodium/hydrogen exchanger 3 [K12040]
SLC4A4 (104678744): electrogenic sodium bicarbonate cotransporter 1 [K13575]
SLC38A3 (104667114): sodium-coupled neutral amino acid transporter 3 [K13576]
SLC25A10 (104654962): solute carrier family 25 (mitochondrial dicarboxylate transporter), member 10 [K13577]
CA2 (104676872): carbonic anhydrase 2 [K18245; EC 4.2.1.1]
104662951: LOW QUALITY PROTEIN: carbonic anhydrase 4 [K18246; EC 4.2.1.1]
CA4 (115894732): carbonic anhydrase 4 [K18246; EC 4.2.1.1]
